Asparagine biosynthesis in Limnoraphis sp. WC205

Genome GCA_022184905.1 (Cyanobacteriota); 1 of 2 orthologous groups present.

- AsnB, Asparagine synthetase B (glutamine-hydrolyzing) (COG0367; EC 6.3.5.4): KA714_06095 (MCG5057574.1, 575 aa), KA714_06110 (MCG5057577.1, 578 aa), KA714_22260 (MCG5060623.1, 638 aa), KA714_22350 (MCG5060640.1, 639 aa)
Not found in this genome: AsnA (COG2502)
